# Vesicle trafficking > exocytic trafficking > Exocyst complex > component SEC15

Organism: Oryza sativa Japonica Group
Source: MapMan bin assignment (MapMan store resource 541)

Genes assigned to this bin (3):
- LOC4326480 (exocyst complex component SEC15B)
- LOC4331721 (exocyst complex component SEC15A)
- LOC4348622 (exocyst complex component SEC15A)

Identifier: 22.4.1.7
Parent bin: Vesicle trafficking > exocytic trafficking > Exocyst complex
